A KEGG organism pathway
Organism: Symphalangus syndactylus (siamang) (Eukaryotes > Animals > Mammals > Primates)
The steps and any description are KEGG's general ones. This genome's genes are matched to them by orthology.

Reactions
* 2-Oxo-3-hydroxy-4-phosphobutanoate <=> O-Phospho-4-hydroxy-L-threonine. O-Phospho-4-hydroxy-L-threonine + 2-Oxoglutarate <=> 2-Oxo-3-hydroxy-4-phosphobutanoate + L-Glutamate (R05085, EC 2.6.1.52). Catalysed by phosphoserine aminotransferase: PSAT1 (129479293), 134732835.
* Pyridoxine phosphate => Pyridoxal phosphate. Pyridoxine phosphate + Oxygen <=> Hydrogen peroxide + Pyridoxal phosphate (R00278, EC 1.4.3.5). Catalysed by pyridoxamine 5'-phosphate oxidase: PNPO (129470029).
* Pyridoxal => Pyridoxal phosphate. ATP + Pyridoxal <=> ADP + Pyridoxal phosphate (R00174, EC 2.7.1.35). Catalysed by pyridoxine kinase: PDXK (129483053).
* Pyridoxal phosphate => Pyridoxal. Pyridoxal phosphate + H2O <=> Pyridoxal + Orthophosphate (R00173, EC 3.1.3.74). Catalysed by pyridoxal phosphatase: PDXP (129467278); pyridoxal phosphate phosphatase PHOSPHO2: PHOSPHO2 (129488017).
* Pyridoxal => 4-Pyridoxate. Pyridoxal + Oxygen + H2O <=> 4-Pyridoxate + Hydrogen peroxide (R01709, EC 1.2.3.1). Catalysed by aldehyde oxidase: AOX1 (129488250), 129488252.
* Pyridoxine <=> Pyridoxal. Pyridoxine + Oxygen <=> Pyridoxal + Hydrogen peroxide (R01711, EC 1.4.3.5). Catalysed by pyridoxamine 5'-phosphate oxidase: PNPO.
* Pyridoxine => Pyridoxine phosphate. ATP + Pyridoxine <=> ADP + Pyridoxine phosphate (R01909, EC 2.7.1.35). Catalysed by pyridoxine kinase: PDXK.
* Pyridoxine phosphate => Pyridoxine. Pyridoxine + Orthophosphate <=> Pyridoxine phosphate + H2O (R01911, EC 3.1.3.74). Catalysed by pyridoxal phosphatase: PDXP; pyridoxal phosphate phosphatase PHOSPHO2: PHOSPHO2.
* Pyridoxamine phosphate => Pyridoxal phosphate. Pyridoxamine phosphate + H2O + Oxygen <=> Pyridoxal phosphate + Ammonia + Hydrogen peroxide (R00277, EC 1.4.3.5). Catalysed by pyridoxamine 5'-phosphate oxidase: PNPO.
* Pyridoxamine <=> Pyridoxal. Pyridoxamine + H2O + Oxygen <=> Pyridoxal + Ammonia + Hydrogen peroxide (R01710, EC 1.4.3.5). Catalysed by pyridoxamine 5'-phosphate oxidase: PNPO.
* Pyridoxamine => Pyridoxamine phosphate. ATP + Pyridoxamine <=> ADP + Pyridoxamine phosphate (R02493, EC 2.7.1.35). Catalysed by pyridoxine kinase: PDXK.
* Pyridoxamine phosphate => Pyridoxamine. Pyridoxamine + Orthophosphate <=> Pyridoxamine phosphate + H2O (R02494, EC 3.1.3.74). Catalysed by pyridoxal phosphatase: PDXP; pyridoxal phosphate phosphatase PHOSPHO2: PHOSPHO2.

The pathway described above: Vitamin B6 metabolism - Symphalangus syndactylus (siamang)
KEGG pathway ssyn00750
Class: Metabolism > Metabolism of cofactors and vitamins
